Oxidative phosphorylation in Brevundimonas aurantiaca

Class: Energy metabolism. Proteins placed by automatic annotation (unreviewed entries).

Member: cytochrome-c oxidase (EC 7.1.1.9). Genes: GGQ93_000579 (A0A7W9C4Z8)
  4 Fe(II)-[cytochrome c] + O2 + 8 H(+)(in) = 4 Fe(III)-[cytochrome c] + 2 H2O + 4 H(+)(out) [RHEA:11436]
